Glycosaminoglycan biosynthesis - chondroitin sulfate / dermatan sulfate - Drosophila yakuba
KEGG pathway dya00532
Organism: Drosophila yakuba (Eukaryotes > Animals > Insects > Diptera)
Projected from a reference pathway through KEGG orthologs, so not all of it need apply to this organism.
Class: Metabolism > Glycan biosynthesis and metabolism

[Glycosaminoglycan biosynthesis, linkage tetrasaccharide (module M00057, complete in this genome)]
(1) [Protein]-L-serine => (Xyl)1 (Ser)1. UDP-D-xylose + [Protein]-L-serine <=> UDP + G00154 (R05925, EC 2.4.2.26). Catalysed by protein xylosyltransferase: Dyak_oxt (Dyak_GE21716).
(2) (Xyl)1 (Ser)1 => (Gal)1 (Xyl)1 (Ser)1. UDP-D-galactose + G00154 <=> UDP + G00155 (R05926, EC 2.4.1.133). Catalysed by xylosylprotein 4-beta-galactosyltransferase: Dyak_beta4GalT7 (Dyak_GE23542).
(3) (Gal)1 (Xyl)1 (Ser)1 => (Gal)2 (Xyl)1 (Ser)1. UDP-D-galactose + G00155 <=> UDP + G00156 (R05927, EC 2.4.1.134). Catalysed by galactosylxylosylprotein 3-beta-galactosyltransferase: Dyak_beta3galt6 (Dyak_GE22868).
(4) (Gal)2 (Xyl)1 (Ser)1 => (Gal)2 (GlcA)1 (Xyl)1 (Ser)1. UDP-D-glucuronate + G00156 <=> UDP + G00157 (R05928, EC 2.4.1.135). Catalysed by galactosylgalactosylxylosylprotein 3-beta-glucuronosyltransferase 3: Dyak_GlcAT-I (Dyak_GE16334).

[Glycosaminoglycan biosynthesis, chondroitin sulfate backbone (module M00058, complete in this genome)]
(1) (Gal)2 (GlcA)1 (Xyl)1 (Ser)1 => (Gal)2 (GalNAc)1 (GlcA)1 (Xyl)1 (Ser)1. UDP-N-acetyl-D-galactosamine + G00157 <=> UDP + G00158 (R05929, EC 2.4.1.174). Catalysed by chondroitin sulfate N-acetylgalactosaminyltransferase 1/2: Dyak_GE19348.
(2) (Gal)2 (GalNAc)1 (GlcA)1 (Xyl)1 (Ser)1 => (Gal)2 (GalNAc)1 (GlcA)2 (Xyl)1 (Ser)1. UDP-D-glucuronate + G00158 <=> UDP + G00159 (R05931, EC 2.4.1.226). Catalysed by chondroitin polymerizing factor: Dyak_GE16179; chondroitin sulfate synthase: Dyak_GE16036.
(3) (Gal)2 (GalNAc)1 (GlcA)2 (Xyl)1 (Ser)1 => (Gal)2 (GalNAc)2 (GlcA)2 (Xyl)1 (Ser)1. UDP-N-acetyl-D-galactosamine + G00159 <=> UDP + G00160 (R05932, EC 2.4.1.175). Catalysed by chondroitin polymerizing factor: Dyak_GE16179; chondroitin sulfate synthase: Dyak_GE16036.

[Other genes on the map]
- Dyak_GE12776: uncharacterized protein [K01017; EC 2.8.2.5]

[Modules complete in this genome]
- Glycosaminoglycan biosynthesis, linkage tetrasaccharide (M00057)
- Glycosaminoglycan biosynthesis, chondroitin sulfate backbone (M00058)
